Lipoic acid metabolism - Pyrococcus yayanosii
KEGG pathway pya00785
Organism: Pyrococcus yayanosii (Prokaryotes > Archaea > Methanobacteriota > Pyrococcus)
The steps and any description are KEGG's general ones. This genome's genes are matched to them by orthology.
Class: Metabolism > Metabolism of cofactors and vitamins

[Glycine cleavage system (module M00621, partly present)]
1. Glycine + Lipoylprotein <=> [Protein]-S8-aminomethyldihydrolipoyllysine + CO2 (R03425, EC 1.4.4.2). Catalysed by glycine cleavage system P protein (glycine dehydrogenase) subunit 1: PYCH_18240; glycine cleavage system P protein (glycine dehydrogenase) subunit 2: PYCH_18260.
2. [Protein]-S8-aminomethyldihydrolipoyllysine + Tetrahydrofolate <=> Dihydrolipoylprotein + 5,10-Methylenetetrahydrofolate + Ammonia (R04125, EC 2.1.2.10). Catalysed by glycine cleavage system T protein (aminomethyltransferase): PYCH_07720.
3. Dihydrolipoylprotein <=> Lipoylprotein. Reaction R03815. No gene is listed for this step.
4. From the substrate of step 2: Glycine + Tetrahydrofolate => Ammonia + 5,10-Methylenetetrahydrofolate. Glycine + Tetrahydrofolate + NAD+ <=> 5,10-Methylenetetrahydrofolate + Ammonia + CO2 + NADH + H+ (R01221, EC 1.4.1.27). Catalysed by glycine cleavage system P protein (glycine dehydrogenase) subunit 1: PYCH_18240; glycine cleavage system P protein (glycine dehydrogenase) subunit 2: PYCH_18260; glycine cleavage system T protein (aminomethyltransferase): PYCH_07720; glycine cleavage system H protein: PYCH_11770.

[Further reactions]
- [Glycine cleavage system H]-N6-octanoyl-L-lysine <=> Dihydrolipoylprotein (R12691). Catalysed by lipoyl synthase: PYCH_06110; lipoyl synthase: PYCH_16870.
- (R)-Lipoate => Lipoyl-AMP. ATP + (R)-Lipoate <=> Diphosphate + Lipoyl-AMP (R07770, EC 6.3.1.20). Catalysed by lipoate---protein ligase: PYCH_03210.
- Octanoic acid => [Lipoyl-carrier protein E2]-N6-octanoyl-L-lysine. ATP + Octanoic acid + Lipoyl-carrier protein E2 <=> [Lipoyl-carrier protein E2]-N6-octanoyl-L-lysine + AMP + Diphosphate (R12429, EC 6.3.1.20). Catalysed by lipoate---protein ligase: PYCH_03210.
- (R)-Lipoate => Lipoylprotein. ATP + (R)-Lipoate + Glycine cleavage system H <=> Lipoylprotein + AMP + Diphosphate (R12433, EC 6.3.1.20). Catalysed by lipoate---protein ligase: PYCH_03210.
- Dihydrolipoate => Dihydrolipoyl-AMP. ATP + Dihydrolipoate <=> Dihydrolipoyl-AMP + Diphosphate (R12434). Catalysed by lipoate---protein ligase: PYCH_03210.
- (R)-Lipoate => Enzyme N6-(lipoyl)lysine. ATP + (R)-Lipoate + Lipoyl-carrier protein E2 <=> Enzyme N6-(lipoyl)lysine + AMP + Diphosphate (R12449, EC 6.3.1.20). Catalysed by lipoate---protein ligase: PYCH_03210.

[Compounds on the reference map, across all species]
CO2; Ammonia; Pyruvate; Acetyl-CoA; 2-Oxoglutarate; Glycine; Thiamin diphosphate; Succinyl-CoA; Tetrahydrofolate; 3-Methyl-2-oxobutanoic acid; 5,10-Methylenetetrahydrofolate; 4-Methyl-2-oxopentanoate; 2-Oxoadipate; Glutaryl-CoA; 2-Methylpropanoyl-CoA; (S)-3-Methyl-2-oxopentanoic acid; [Protein]-S8-aminomethyldihydrolipoyllysine; Octanoyl-CoA; Lipoylprotein; Dihydrolipoate; 3-Methylbutanoyl-CoA; Dihydrolipoylprotein; 2-(alpha-Hydroxyethyl)thiamine diphosphate; 3-Carboxy-1-hydroxypropyl-ThPP; Octanoyl-[acp]; [Dihydrolipoyllysine-residue succinyltransferase] S-glutaryldihydrolipoyllysine; Octanoic acid; Enzyme N6-(lipoyl)lysine; Enzyme N6-(dihydrolipoyl)lysine; 3-Methyl-1-hydroxybutyl-ThPP; [Dihydrolipoyllysine-residue (2-methylpropanoyl)transferase] S-(3-methylbutanoyl)dihydrolipoyllysine; 2-Methyl-1-hydroxypropyl-ThPP; [Dihydrolipoyllysine-residue (2-methylpropanoyl)transferase] S-(2-methylpropanoyl)dihydrolipoyllysine; 2-Methyl-1-hydroxybutyl-ThPP; [Dihydrolipoyllysine-residue (2-methylpropanoyl)transferase] S-(2-methylbutanoyl)dihydrolipoyllysine; (S)-2-Methylbutanoyl-CoA; Lipoyl-AMP; (R)-Lipoate; [Dihydrolipoyllysine-residue succinyltransferase] S-succinyldihydrolipoyllysine; [Dihydrolipoyllysine-residue acetyltransferase] S-acetyldihydrolipoyllysine; [Glycine cleavage system H]-N6-octanoyl-L-lysine; [Lipoyl-carrier protein E2]-N6-octanoyl-L-lysine; Dihydrolipoyl-AMP; 4-Carboxy-1-hydroxybutyryl-ThPP

[Modules complete in this genome]
- Pyruvate oxidation, pyruvate => acetyl-CoA (M00307)

[Related pathways]
- Citrate cycle (TCA cycle); Fatty acid biosynthesis; Glycine, serine and threonine metabolism; Valine, leucine and isoleucine degradation; Pyruvate metabolism
